D-ribose degradation in Pectobacterium parmentieri

Class: Carbohydrate metabolism. Proteins placed by automatic annotation (unreviewed entries).

Sub-pathway: D-ribose 5-phosphate from beta-D-ribopyranose
Step 1 of 2: D-ribose pyranase (EC 5.4.99.62). Genes: rbsD (W5S_4715, A0A0H3IBE7)
  beta-D-ribopyranose = beta-D-ribofuranose [RHEA:25432]
Step 2 of 2: ribokinase (EC 2.7.1.15). Genes: rbsK (W5S_3859, A0A0H3I9T4), rbsK (W5S_4283, A0A0H3IBB5), rbsK (W5S_4711, A0A0H3IF76)
  D-ribose + ATP = D-ribose 5-phosphate + ADP + H(+) [RHEA:13697]
